Thiamine diphosphate biosynthesis in Colletotrichum tanaceti

Class: Cofactor biosynthesis. Proteins placed by automatic annotation (unreviewed entries).

Sub-pathway: thiamine diphosphate from thiamine
Step 1 of 1: thiamine diphosphokinase (EC 2.7.6.2). Genes: TPK1 (CTA1_6297, A0A4V6DFE3)
  thiamine + ATP = thiamine diphosphate + AMP + H(+) [RHEA:11576]

Sub-pathway: thiamine phosphate from 4-amino-2-methyl-5-diphosphomethylpyrimidine and 4-methyl-5-(2-phosphoethyl)-thiazole
Step 1 of 1: thiamine phosphate synthase (EC 2.5.1.3); hydroxyethylthiazole kinase (EC 2.7.1.50). Genes: thi4 (CTA1_8019, A0A4U6XMP8)
  2-(2-carboxy-4-methylthiazol-5-yl)ethyl phosphate + 4-amino-2-methyl-5-(diphosphooxymethyl)pyrimidine + 2 H(+) = thiamine phosphate + CO2 + diphosphate [RHEA:47848]
  4-methyl-5-(2-phosphooxyethyl)-thiazole + 4-amino-2-methyl-5-(diphosphooxymethyl)pyrimidine + H(+) = thiamine phosphate + diphosphate [RHEA:22328]
  2-[(2R,5Z)-2-carboxy-4-methylthiazol-5(2H)-ylidene]ethyl phosphate + 4-amino-2-methyl-5-(diphosphooxymethyl)pyrimidine + 2 H(+) = thiamine phosphate + CO2 + diphosphate [RHEA:47844]
  5-(2-hydroxyethyl)-4-methylthiazole + ATP = 4-methyl-5-(2-phosphooxyethyl)-thiazole + ADP + H(+) [RHEA:24212]

Not placed at a step:
Member. Genes: nmt1 (CTA1_11354, A0A4V6DHI4)
  N(6)-(pyridoxal phosphate)-L-lysyl-[4-amino-5-hydroxymethyl-2-methylpyrimidine phosphate synthase] + L-histidyl-[4-amino-5-hydroxymethyl-2-methylpyrimidine phosphate synthase] + 2 Fe(3+) + 4 H2O = L-lysyl-[4-amino-5-hydroxymethyl-2-methylpyrimidine phosphate synthase] + (2S)-2-amino-5-hydroxy-4-oxopentanoyl-[4-amino-5-hydroxymethyl-2-methylpyrimidine phosphate synthase] + 4-amino-2-methyl-5-(phosphooxymethyl)pyrimidine + 3-oxopropanoate + 2 Fe(2+) + 2 H(+) [RHEA:65756]
